Organism: Flavonifractor plautii 1_3_50AFAA. Proteins placed by automatic annotation (unreviewed entries).

Sub-pathway: prephenate from chorismate
Step 1 of 1: chorismate mutase (EC 5.4.99.5); prephenate dehydratase (EC 4.2.1.51). Genes: HMPREF9460_01964 (A0A096B8N5)
  chorismate = prephenate [RHEA:13897]
  prephenate + H(+) = 3-phenylpyruvate + CO2 + H2O [RHEA:21648]

Pathway: prephenate biosynthesis (metabolic intermediate biosynthesis) in Flavonifractor plautii 1_3_50AFAA.
